IMP biosynthesis via salvage pathway in Blautia segnis

Class: Purine metabolism. Proteins placed by automatic annotation (unreviewed entries).

Sub-pathway: IMP from hypoxanthine
Step 1 of 1: hypoxanthine phosphoribosyltransferase (EC 2.4.2.8). Genes: hpt (H8S54_13015, A0A8I0AG48)
  GMP + diphosphate = guanine + 5-phospho-alpha-D-ribose 1-diphosphate [RHEA:25424]
  IMP + diphosphate = hypoxanthine + 5-phospho-alpha-D-ribose 1-diphosphate [RHEA:17973]
